Pathway: O-Antigen nucleotide sugar biosynthesis - Thalassotalea sp. HSM 43
KEGG pathway tht00541
Organism: Thalassotalea sp. HSM 43 (Prokaryotes > Bacteria > other Gammaproteobacteria > Thalassotalea)
Projected from a reference pathway through KEGG orthologs, so not all of it need apply to this organism.
Class: Metabolism > Glycan biosynthesis and metabolism

dTDP-L-Rha biosynthesis, Glc-1P => dTDP-L-Rha (module M00793, complete in this genome):
1. D-Glucose 1-phosphate => dTDP-glucose. dTTP + D-Glucose 1-phosphate <=> Diphosphate + dTDP-glucose (R02328, EC 2.7.7.24). Catalysed by glucose-1-phosphate thymidylyltransferase: rfbA (E2K93_01475).
2. dTDP-glucose => dTDP-4-oxo-6-deoxy-D-glucose. dTDP-glucose <=> dTDP-4-oxo-6-deoxy-D-glucose + H2O (R06513, EC 4.2.1.46). Catalysed by dTDP-glucose 4,6-dehydratase: rfbB (E2K93_01460).
3. dTDP-4-oxo-6-deoxy-D-glucose <=> dTDP-4-dehydro-beta-L-rhamnose (R06514, EC 5.1.3.13). Catalysed by dTDP-4-dehydrorhamnose 3,5-epimerase: rfbC (E2K93_01470).
4. dTDP-4-dehydro-beta-L-rhamnose => dTDP-L-rhamnose. dTDP-L-rhamnose + NADP+ <=> dTDP-4-dehydro-beta-L-rhamnose + NADPH + H+ (R02777, EC 1.1.1.133). Catalysed by dTDP-4-dehydrorhamnose reductase: rfbD (E2K93_01465).

UDP-GalNAcA biosynthesis, UDP-GlcNAc => UDP-GalNAcA (module M01036, complete in this genome):
1. UDP-N-acetyl-alpha-D-glucosamine => UDP-N-acetyl-2-amino-2-deoxy-D-glucuronate. UDP-N-acetyl-alpha-D-glucosamine + 2 NAD+ + H2O <=> UDP-N-acetyl-2-amino-2-deoxy-D-glucuronate + 2 NADH + 2 H+ (R00421, EC 1.1.1.136). Catalysed by UDP-N-acetyl-D-glucosamine/UDP-N-acetyl-D-galactosamine dehydrogenase: tviB (E2K93_01390).
2. UDP-N-acetyl-2-amino-2-deoxy-D-glucuronate <=> UDP-N-acetyl-D-galactosaminuronic acid (R08706, EC 5.1.3.45). Catalysed by UDP-N-acetylglucosamine/UDP-N-acetyl-alpha-D-glucosaminouronate 4-epimerase: tviC (E2K93_01385).
3. From the substrate of step 1: UDP-N-acetyl-alpha-D-glucosamine <=> UDP-N-acetyl-D-galactosamine (R00418, EC 5.1.3.7). Catalysed by UDP-N-acetylglucosamine/UDP-N-acetyl-alpha-D-glucosaminouronate 4-epimerase: tviC.
4. UDP-N-acetyl-D-galactosamine => UDP-N-acetyl-D-galactosaminuronic acid. UDP-N-acetyl-D-galactosamine + 2 NAD+ + H2O <=> UDP-N-acetyl-D-galactosaminuronic acid + 2 NADH + 2 H+ (R06894, EC 1.1.1.-). Catalysed by UDP-N-acetyl-D-glucosamine/UDP-N-acetyl-D-galactosamine dehydrogenase: tviB.

UDP-ManNAcA biosynthesis, UDP-GlcNAc => UDP-ManNAcA (module M01014, complete in this genome):
1. UDP-N-acetyl-alpha-D-glucosamine <=> UDP-N-acetyl-D-mannosamine (R00420, EC 5.1.3.14). Catalysed by UDP-N-acetylglucosamine 2-epimerase (non-hydrolysing): E2K93_02740.
2. UDP-N-acetyl-D-mannosamine => UDP-N-acetyl-D-mannosaminouronate. UDP-N-acetyl-D-mannosamine + 2 NAD+ + H2O <=> UDP-N-acetyl-D-mannosaminouronate + 2 NADH + 2 H+ (R03317, EC 1.1.1.336). Catalysed by UDP-N-acetyl-D-mannosaminuronic acid dehydrogenase: wecC (E2K93_02735).

Further reactions:
* UDP-N-acetyl-alpha-D-glucosamine => UDP-2-acetamido-4-dehydro-2,6-dideoxyglucose. UDP-N-acetyl-alpha-D-glucosamine <=> UDP-2-acetamido-4-dehydro-2,6-dideoxyglucose + H2O (R10266, EC 4.2.1.135). Catalysed by UDP-N-acetylglucosamine 4,6-dehydratase: E2K93_01455.
* UDP-glucose => UDP-glucuronate. UDP-glucose + H2O + 2 NAD+ <=> UDP-glucuronate + 2 NADH + 2 H+ (R00286, EC 1.1.1.22). Catalysed by UDPglucose 6-dehydrogenase: E2K93_03715, E2K93_01480.
* UDP-2-acetamido-3-amino-2,3-dideoxy-alpha-D-glucuronate => UDP-2,3-diacetamido-2,3-dideoxy-alpha-D-glucuronate. Acetyl-CoA + UDP-2-acetamido-3-amino-2,3-dideoxy-alpha-D-glucuronate <=> CoA + UDP-2,3-diacetamido-2,3-dideoxy-alpha-D-glucuronate (R10100, EC 2.3.1.201). Catalysed by UDP-2-acetamido-3-amino-2,3-dideoxy-glucuronate N-acetyltransferase: E2K93_01565.
* D-Glucose 1-phosphate <=> UDP-glucose. UTP + D-Glucose 1-phosphate <=> Diphosphate + UDP-glucose (R00289, EC 2.7.7.9). Catalysed by UTP--glucose-1-phosphate uridylyltransferase: galU (E2K93_03690), galU (E2K93_01360).
* N-Acetyl-alpha-D-glucosamine 1-phosphate => UDP-N-acetyl-alpha-D-glucosamine. UTP + N-Acetyl-alpha-D-glucosamine 1-phosphate <=> Diphosphate + UDP-N-acetyl-alpha-D-glucosamine (R00416, EC 2.7.7.23). Catalysed by bifunctional UDP-N-acetylglucosamine pyrophosphorylase / glucosamine-1-phosphate N-acetyltransferase: glmU (E2K93_08300).

Other genes on the map:
* galE (E2K93_07640): UDP-glucose 4-epimerase GalE [K01784; EC 5.1.3.2]
* galE (E2K93_02700): UDP-glucose 4-epimerase GalE [K01784; EC 5.1.3.2]
* E2K93_04590: NAD-dependent epimerase [K08679; EC 5.1.3.6]

Modules complete in this genome:
* CMP-KDO biosynthesis, ribulose-5P => CMP-KDO (M00063)
* dTDP-L-Rha biosynthesis, Glc-1P => dTDP-L-Rha (M00793)
* UDP-GalNAcA biosynthesis, UDP-GlcNAc => UDP-GalNAcA (M01036)
* UDP-ManNAcA biosynthesis, UDP-GlcNAc => UDP-ManNAcA (M01014)
